Organism: Thiosulfativibrio zosterae. Proteins placed by automatic annotation (unreviewed entries).

Sub-pathway: L-ectoine from L-aspartate 4-semialdehyde
Step 1 of 3: diaminobutyrate--2-oxoglutarate transaminase (EC 2.6.1.76). Genes: ectB (THMIRHAT_14660, A0A6F8PP03)
  L-2,4-diaminobutanoate + 2-oxoglutarate = L-aspartate 4-semialdehyde + L-glutamate [RHEA:11160]
Step 2 of 3: diaminobutyrate acetyltransferase (EC 2.3.1.178). Genes: ectA (THMIRHAT_14650, A0A6F8PNM8)
  L-2,4-diaminobutanoate + acetyl-CoA = (2S)-4-acetamido-2-aminobutanoate + CoA + H(+) [RHEA:16901]
Step 3 of 3: ectoine synthase (EC 4.2.1.108). Genes: ectC (THMIRHAT_14670, A0A6F8PNM2)
  (2S)-4-acetamido-2-aminobutanoate = L-ectoine + H2O [RHEA:17281]

Pathway: ectoine biosynthesis (amine and polyamine biosynthesis) in Thiosulfativibrio zosterae.
